L-valine degradation in Cyprinus carpio carpio

Class: Amino-acid degradation. Proteins placed by automatic annotation (unreviewed entries).

Member: 3-hydroxyisobutyryl-CoA hydrolase (EC 3.1.2.4). Genes: ENSCCRG00000028544.2 (A0A8C1CV13)
  3-hydroxy-2-methylpropanoyl-CoA + H2O = 3-hydroxy-2-methylpropanoate + CoA + H(+) [RHEA:20888]
